Purine biosynthesis in Roseimicrobium ORNL1

Genome GCF_011044495.1 (Verrucomicrobiota); 17 of 20 orthologous groups present.

- PurF, Glutamine phosphoribosylpyrophosphate amidotransferase (COG0034; EC 2.4.2.14): G5S37_RS07655 (WP_165202382.1, 664 aa)
- PurD, Phosphoribosylamine-glycine ligase (COG0151; EC 6.3.4.13): G5S37_RS07660 (WP_165202384.1, 415 aa)
- PurN, Folate-dependent phosphoribosylglycinamide formyltransferase (COG0299; EC 2.1.2.2): G5S37_RS32600 (WP_240914705.1, 469 aa)
- PurT, Formate-dependent phosphoribosylglycinamide formyltransferase (COG0027; EC 2.1.2.-): G5S37_RS05915 (WP_165201769.1, 402 aa)
- PurU, Formyltetrahydrofolate hydrolase (COG0788; EC 3.5.1.10): G5S37_RS21790 (WP_165206609.1, 286 aa)
- PurL1, Phosphoribosylformylglycinamidine (FGAM) synthase, synthetase domain (COG0046; EC 6.3.5.3): G5S37_RS07390 (WP_240914831.1, 800 aa)
- PurL2, Phosphoribosylformylglycinamidine (FGAM) synthase, glutamine amidotransferase domain (COG0047; EC 6.3.5.3): G5S37_RS07395 (WP_165202286.1, 236 aa)
- PurM, Phosphoribosylaminoimidazole (AIR) synthetase (COG0150; EC 6.3.3.1): G5S37_RS07635 (WP_165202374.1, 350 aa)
- PurK, Phosphoribosylaminoimidazole carboxylase (NCAIR synthetase) (COG0026; EC 6.3.4.18): G5S37_RS15590 (WP_240914883.1, 382 aa)
- PurE, Phosphoribosylcarboxyaminoimidazole (NCAIR) mutase (COG0041; EC 5.4.99.18): G5S37_RS07665 (WP_165202386.1, 135 aa), G5S37_RS15595 (WP_165205392.1, 166 aa)
- PurC, Phosphoribosylaminoimidazole-succinocarboxamide (SAICAR) synthase (COG0152; EC 6.3.2.6): G5S37_RS07340 (WP_165202264.1, 435 aa), G5S37_RS27105 (WP_165208530.1, 268 aa)
- PurB, Adenylosuccinate lyase (COG0015; EC 4.3.2.2): G5S37_RS23945 (WP_165207375.1, 476 aa)
- PurH, Phosphoribosylaminoimidazolecarboxamide formyltransferase (AICAR transformylase) (COG0138; EC 2.1.2.3): G5S37_RS06280 (WP_240914812.1, 512 aa)
- PurA, Adenylosuccinate synthase (COG0104; EC 6.3.4.4): G5S37_RS00650 (WP_165199718.1, 424 aa)
- GuaB, IMP dehydrogenase/GMP reductase (COG0516; EC 1.1.1.205): G5S37_RS04505 (WP_206026304.1, 485 aa)
- GuaA1, GMP synthase, glutamine amidotransferase domain (COG0518; EC 6.3.5.2): G5S37_RS17690 (WP_165205784.1, 507 aa)
- GuaA2, GMP synthase, PP-ATPase domain/subunit (COG0519; EC 6.3.5.2): G5S37_RS17690 (WP_165205784.1, 507 aa)
Not found in this genome: PurS (COG1828), PurP (COG1759), PurO (COG3363)
